Organism: Desulforamulus ruminis DSM 2154, genome GCF_000215085.1 (Clostridia); 5 of 8 orthologous groups of one pathway present.

- PlsC, 1-acyl-sn-glycerol-3-phosphate acyltransferase (COG0204; EC 2.3.1.51): DESRU_RS14940 (WP_013842916.1, 193 aa)
  a 1-acyl-sn-glycero-3-phosphate + an acyl-CoA = a 1,2-diacyl-sn-glycero-3-phosphate + CoA
- CdsA, CDP-diglyceride synthetase (COG0575; EC 2.7.7.41): DESRU_RS09525 (WP_238446403.1, 256 aa)
  a 1,2-diacyl-sn-glycero-3-phosphate + CTP + H(+) = a CDP-1,2-diacyl-sn-glycerol + diphosphate
- Cls, Phosphatidylserine/phosphatidylglycerophosphate/cardiolipin synthase (COG1502; EC 2.7.8.8): DESRU_RS05670 (WP_013841159.1, 481 aa)
  a CDP-1,2-diacyl-sn-glycerol + L-serine = a 1,2-diacyl-sn-glycero-3-phospho-L-serine + CMP + H(+)
- Psd, Phosphatidylserine decarboxylase (COG0688; EC 4.1.1.65): DESRU_RS17500 (WP_013843415.1, 259 aa)
  a 1,2-diacyl-sn-glycero-3-phospho-L-serine + H(+) = a 1,2-diacyl-sn-glycero-3-phosphoethanolamine + CO2
- PgsA, Phosphatidylglycerophosphate synthase (COG0558; EC 2.7.8.5): DESRU_RS09850 (WP_013841958.1, 181 aa), DESRU_RS12950 (WP_041275775.1, 173 aa)
  a CDP-1,2-diacyl-sn-glycerol + sn-glycerol 3-phosphate = a 1,2-diacyl-sn-glycero-3-phospho-(1'-sn-glycero-3'-phosphate) + CMP + H(+)
Not found in this genome: PlsB (COG2937), PgpA (COG1267), PgpB (COG0671)

Pathway or system: Phospholipid biosynthesis.
